Organism: Candidatus Methanogranum sp. U3.2.1, genome GCA_019262145.1 (Thermoplasmatota); 1 of 11 orthologous groups of one pathway present.

- Gld, Glucose 1-dehydrogenase (COG2303; EC 1.1.5.9): KRP56_04915 (UAL07187.1, 536 aa)
Not found in this genome: Gdh (COG1063), Gnl (COG3386), GntK (COG3265), GntF (COG1070), Gad (COG4948), CutA (COG1529), CutB (COG1319), CutC (COG2080), GckA (COG2379), GarK (COG1929)

Pathway or system: Non-phosphorylated Entner-Doudoroff pathway.
